Thiamine diphosphate biosynthesis in Pseudidiomarina aquimaris

Class: Cofactor biosynthesis. Proteins placed by automatic annotation (unreviewed entries).

Sub-pathway: thiamine diphosphate from thiamine phosphate
Step 1 of 1: thiamine-phosphate kinase (EC 2.7.4.16). Genes: thiL (CWE21_08805, A0A432XF43)
  thiamine phosphate + ATP = thiamine diphosphate + ADP [RHEA:15913]

Not placed at a step:
Member: tRNA uracil 4-sulfurtransferase (EC 2.8.1.4). Genes: thiI (CWE21_08830, A0A432XEW4)
  [ThiI sulfur-carrier protein]-S-sulfanyl-L-cysteine + a uridine in tRNA + 2 reduced [2Fe-2S]-[ferredoxin] + ATP + H(+) = [ThiI sulfur-carrier protein]-L-cysteine + a 4-thiouridine in tRNA + 2 oxidized [2Fe-2S]-[ferredoxin] + AMP + diphosphate [RHEA:24176]
  [ThiS sulfur-carrier protein]-C-terminal Gly-Gly-AMP + S-sulfanyl-L-cysteinyl-[cysteine desulfurase] + AH2 = [ThiS sulfur-carrier protein]-C-terminal-Gly-aminoethanethioate + L-cysteinyl-[cysteine desulfurase] + A + AMP + 2 H(+) [RHEA:43340]
